Organism: Erigeron canadensis
Source: MapMan bin assignment (PLAZA 5.0)

Genes assigned to this bin (1):
- ECA238G2776

MapMan bin: Protein biosynthesis > translation elongation > eEF2 mRNA-translocation factor activity > regulatory eEF2 diphthamide-modification > diphthine methyl ester synthase (DPH5)
Identifier: 17.5.2.2.5
Parent bin: Protein biosynthesis > translation elongation > eEF2 mRNA-translocation factor activity > regulatory eEF2 diphthamide-modification
